Regulon: 676789174 targets
Species: Sisymbrium irio
Database: PlantRegMap
Method: promoter motif matches that lie in conserved elements or pass the FunTFBS conservation filter

Targets with a functional binding site (FunTFBS) (59):
676781948, 676746162, 676767226, 676794170, 676729208, 676781748, 676716594, 676761438, 676717210, 676794960, 676715460, 676784688, 676739588, 676788924, 676711710, 676755594, 676772708, 676723188, 676776670, 676758794, 676768786, 676741222, 676728286, 676727132, 676761306,
676770560, 676719094, 676723686, 676779506, 676786602, 676766936, 676718246, 676723284, 676723378, 676746998, 676774482, 676750076, 676718078, 676719660, 676767996, 676751248, 676781044, 676723778, 676743198, 676783800, 676775906, 676723216, 676780772, 676725512, 676749840,
676768802, 676748264, 676753022, 676752528, 676737696, 676755498, 676767994, 676734676, 676788254

Targets with a motif in a conserved element (225):
676707812 676707860 676709010 676709606 676709682 676710046 676710080 676710682 676712556 676713052 676713702 676713724 676714590 676715222 676715338 676715900 676716014 676716706 676716708 676717508 676717700 676717910 676717994 676719918 676720408
676720626 676721034 676721232 676721664 676722224 676722454 676723056 676723134 676723710 676724514 676724662 676725238 676725402 676725950 676725992 676726176 676726700 676726814 676726816 676727288 676727402 676727606 676728270 676728376 676729120
676730182 676730340 676731238 676731318 676731382 676732604 676733510 676733576 676733890 676734334 676735576 676735886 676737056 676737298 676737362 676737446 676737644 676737646 676738050 676738164 676738282 676738434 676738594 676739282 676739394
676739544 676739838 676740060 676741396 676742132 676742172 676742296 676743672 676743674 676743802 676744074 676744230 676744854 676745202 676745208 676745954 676745970 676746072 676746418 676746742 676746772 676747014 676747024 676748246 676748580
676748842 676749164 676749258 676749320 676749648 676749818 676750042 676750274 676750292 676750620 676751096 676751380 676751528 676751582 676751758 676752034 676752316 676752358 676752772 676753142 676753302 676753346 676754402 676754522 676754560
676754684 676754938 676755174 676755278 676755404 676755496 676756152 676756230 676756246 676756520 676756586 676756686 676757294 676757420 676758102 676758180 676758540 676758744 676759468 676759734 676759748 676759966 676760586 676760922 676761412
676761430 676762956 676763254 676763476 676764034 676764264 676764542 676765048 676765398 676765402 676765452 676765732 676766444 676766448 676766452 676766466 676767568 676767854 676769098 676770586 676771500 676771564 676772238 676772306 676772640
676774294 676774774 676775710 676775722 676776132 676776732 676777148 676777924 676778966 676779068 676779412 676779542 676779894 676780002 676780362 676780396 676781336 676782020 676782460 676782664 676782674 676783630 676783706 676783718 676784372
676784472 676784474 676785180 676785316 676786132 676786356 676787780 676787854 676788146 676788558 676788858 676788862 676789050 676789230 676789384 676789454 676789596 676789708 676789946 676789996 676791226 676792574 676792982 676794474 676794526
